Riboflavin biosynthesis in Achromobacter agilis

Class: Cofactor biosynthesis. Proteins placed by automatic annotation (unreviewed entries).

Sub-pathway: 2-hydroxy-3-oxobutyl phosphate from D-ribulose 5-phosphate
Step 1 of 1: 3,4-dihydroxy-2-butanone-4-phosphate synthase (EC 4.1.99.12). Genes: ribB_1 (AGI3411_02602, A0A446CF58), ribB_2 (AGI3411_05429, A0A446CW22)
  D-ribulose 5-phosphate = (2S)-2-hydroxy-3-oxobutyl phosphate + formate + H(+) [RHEA:18457]

Sub-pathway: 5-amino-6-(D-ribitylamino)uracil from GTP
Step 2 of 4: diaminohydroxyphosphoribosylaminopyrimidine deaminase (EC 3.5.4.26); 5-amino-6-(5-phosphoribosylamino)uracil reductase (EC 1.1.1.193). Genes: ribD (AGI3411_04738, A0A446CSD8)
  2,5-diamino-6-hydroxy-4-(5-phosphoribosylamino)-pyrimidine + H2O + H(+) = 5-amino-6-(5-phospho-D-ribosylamino)uracil + NH4(+) [RHEA:21868]
  5-amino-6-(5-phospho-D-ribitylamino)uracil + NADP(+) = 5-amino-6-(5-phospho-D-ribosylamino)uracil + NADPH + H(+) [RHEA:17845]

Sub-pathway: riboflavin from 2-hydroxy-3-oxobutyl phosphate and 5-amino-6-(D-ribitylamino)uracil
Step 1 of 2: 6,7-dimethyl-8-ribityllumazine synthase (EC 2.5.1.78). Genes: ribH2 (AGI3411_02249, A0A446CD77), ribH (AGI3411_05428, A0A446CW19)
  (2S)-2-hydroxy-3-oxobutyl phosphate + 5-amino-6-(D-ribitylamino)uracil = 6,7-dimethyl-8-(1-D-ribityl)lumazine + phosphate + 2 H2O + H(+) [RHEA:26152]
